A KEGG organism pathway
Organism: Anoxybacillus dikiliensis (Prokaryotes > Bacteria > Bacilli > Anoxybacillus)
Genes are placed on KEGG's reference pathway by orthology. The organism may not use every step.
Only part of this genome's gene assignments is listed here.

Reaction sequence 1:
1. L-Serine => O-Acetyl-L-serine. L-Serine + Acetyl-CoA <=> O-Acetyl-L-serine + CoA (R00586, EC 2.3.1.30). Catalysed by serine O-acetyltransferase: cysE (ACPF7I_00550).
2. O-Acetyl-L-serine + Hydrogen sulfide => L-Cysteine. O-Acetyl-L-serine + Hydrogen sulfide <=> L-Cysteine + Acetate (R00897, EC 2.5.1.47). Catalysed by cysteine synthase: cysK (ACPF7I_00395).

Further reactions:
* Sulfite <=> Hydrogen sulfide. Hydrogen sulfide + 3 NADP+ + 3 H2O <=> Sulfite + 3 NADPH + 3 H+ (R00858, EC 1.8.1.2). Catalysed by sulfite reductase (NADPH) hemoprotein beta-component: cysI (ACPF7I_06180).

Name of this pathway: Sulfur metabolism - Anoxybacillus dikiliensis
KEGG pathway anox00920
Class: Metabolism > Energy metabolism

Modules complete in this genome:
* Cysteine biosynthesis, serine => cysteine (M00021)
